One subsystem of EMBL GEMs Devosia crocina IPL20, a genome-scale metabolic model of Devosia crocina IPL20: 3 reactions and 7 genes.
The model file names no subsystems; reactions are grouped by the subsystem or pathway that their identifiers have in BiGG, VMH, KEGG or MetaCyc, so a group may be only a fragment of its pathway.

1. L-arginine transport via ABC system, EC 3.6.3.21
   ATP [cytosol] + H2O [cytosol] + L-Arginine [extracellular space] => ADP [cytosol] + L-Arginine [cytosol] + H+ [cytosol] + Phosphate [cytosol]
   Genes: WP_092421005.1 and WP_092421008.1 and WP_092421011.1 and WP_092423835.1

2. L-lysine transport via ABC system, EC 3.6.3.21
   ATP [cytosol] + H2O [cytosol] + L-Lysine [extracellular space] => ADP [cytosol] + H+ [cytosol] + L-Lysine [cytosol] + Phosphate [cytosol]
   Genes: WP_092421005.1 and WP_092421008.1 and WP_092421011.1 and WP_092423835.1

3. Raffinose transport via ABC system (import)
   ATP [cytosol] + H2O [cytosol] + Raffinose [extracellular space] => ADP [cytosol] + H+ [cytosol] + Phosphate [cytosol] + Raffinose [cytosol]
   Genes: WP_092419907.1 and WP_092426678.1 and WP_092426680.1

Subsystem: ATP-driven transport